L-proline biosynthesis in Candidatus Frankia alpina

Class: Amino-acid biosynthesis. Proteins placed by automatic annotation (unreviewed entries).

Sub-pathway: L-glutamate 5-semialdehyde from L-glutamate
Step 1 of 2: glutamate 5-kinase (EC 2.7.2.11). Genes: proB (E7Y31_02180, A0A4S5EV61)
  L-glutamate + ATP = L-glutamyl 5-phosphate + ADP [RHEA:14877]
Step 2 of 2: glutamate-5-semialdehyde dehydrogenase (EC 1.2.1.41). Genes: proA (E7Y31_16890, A0A4S5E5T5)
  L-glutamate 5-semialdehyde + phosphate + NADP(+) = L-glutamyl 5-phosphate + NADPH + H(+) [RHEA:19541]

Sub-pathway: L-proline from L-glutamate 5-semialdehyde
Step 1 of 1: pyrroline-5-carboxylate reductase (EC 1.5.1.2). Genes: proC (E7Y31_10025, A0A4S5ERM7)
  L-proline + NAD(+) = (S)-1-pyrroline-5-carboxylate + NADH + 2 H(+) [RHEA:14105]
  L-proline + NADP(+) = (S)-1-pyrroline-5-carboxylate + NADPH + 2 H(+) [RHEA:14109]
